Organism: Luteimonas salinisoli. Proteins placed by automatic annotation (unreviewed entries).

Member: preQ1 synthase (EC 1.7.1.13). Genes: queF (H0E84_01690, A0A853J7H6)
  7-aminomethyl-7-carbaguanine + 2 NADP(+) = 7-cyano-7-carbaguanine + 2 NADPH + 3 H(+) [RHEA:13409]
Member: tRNA-guanosine(34) preQ1 transglycosylase (EC 2.4.2.29). Genes: tgt (H0E84_17140, A0A853JHS6)
  7-aminomethyl-7-carbaguanine + guanosine(34) in tRNA = 7-aminomethyl-7-carbaguanosine(34) in tRNA + guanine [RHEA:24104]
Member: S-adenosylmethionine:tRNA ribosyltransferase-isomerase (EC 2.4.99.17). Genes: queA (H0E84_17160, A0A853JFH4)
  7-aminomethyl-7-carbaguanosine(34) in tRNA + S-adenosyl-L-methionine = epoxyqueuosine(34) in tRNA + adenine + L-methionine + 2 H(+) [RHEA:32155]
Member: epoxyqueuosine reductase (EC 1.17.99.6). Genes: queG (H0E84_02480, A0A853J8P4)
  epoxyqueuosine(34) in tRNA + AH2 = queuosine(34) in tRNA + A + H2O [RHEA:32159]

Pathway: tRNA-queuosine biosynthesis (trna modification) in Luteimonas salinisoli.
